# Cellular respiration > glycolysis > cytosolic glycolysis > phosphofructokinase activities

Organism: Solanum lycopersicum
Source: MapMan bin assignment (MapMan store resource 539)

Cellular respiration > glycolysis > cytosolic glycolysis > phosphofructokinase activities > ATP-dependent phosphofructokinase (5):
LOC101245480 LOC101259840 LOC101266704 LOC101268752 LOC101268121

Cellular respiration > glycolysis > cytosolic glycolysis > phosphofructokinase activities > pyrophosphate-dependent phosphofructokinase (4):
- LOC101243849 (pyrophosphate--fructose 6-phosphate 1-phosphotransferase subunit beta-like)
- LOC101245182 (pyrophosphate--fructose 6-phosphate 1-phosphotransferase subunit beta-like)
- LOC101245455 (pyrophosphate--fructose 6-phosphate 1-phosphotransferase subunit alpha)
- LOC101246811 (pyrophosphate--fructose 6-phosphate 1-phosphotransferase subunit alpha-like)

Identifier: 2.1.1.1
Parent bin: Cellular respiration > glycolysis > cytosolic glycolysis
Child terms with annotated genes: Cellular respiration > glycolysis > cytosolic glycolysis > phosphofructokinase activities > ATP-dependent phosphofructokinase (5); Cellular respiration > glycolysis > cytosolic glycolysis > phosphofructokinase activities > pyrophosphate-dependent phosphofructokinase (4)
